Chloroalkane and chloroalkene degradation - Bacillus cereus biovar anthracis CI
KEGG pathway bal00625
Organism: Bacillus cereus biovar anthracis CI (Prokaryotes > Bacteria > Bacilli > Bacillus)
The steps and any description are KEGG's general ones. This genome's genes are matched to them by orthology.
Class: Metabolism > Xenobiotics biodegradation and metabolism

Reactions
* Chloroacetaldehyde => Chloroacetic acid. Chloroacetaldehyde + NAD+ + H2O <=> Chloroacetic acid + NADH + H+ (R05286, EC 1.2.1.3). Catalysed by aldehyde dehydrogenase (NAD+): BACI_c13180, aldA (BACI_c27950), dhaS (BACI_c34980).
* Chloroacetic acid => Glycolate. Chloroacetic acid + H2O <=> Glycolate + Hydrochloric acid (R05287, EC 3.8.1.2). Catalysed by 2-haloacid dehalogenase: BACI_c32890, BACI_c54030.
* trans-3-Chloro-2-propene-1-ol => trans-3-Chloroallyl aldehyde. trans-3-Chloro-2-propene-1-ol + NAD+ <=> trans-3-Chloroallyl aldehyde + NADH + H+ (R05233, EC 1.1.1.1). Catalysed by S-(hydroxymethyl)glutathione dehydrogenase / alcohol dehydrogenase: adhB2 (BACI_c30760); acetaldehyde dehydrogenase / alcohol dehydrogenase: BACI_c43570; alcohol dehydrogenase, propanol-preferring: BACI_c22310.
* trans-3-Chloroallyl aldehyde => trans-3-Chloroacrylic acid. trans-3-Chloroallyl aldehyde + H2O <=> trans-3-Chloroacrylic acid + 2 H+ (R05237, EC 1.2.1.3). Catalysed by aldehyde dehydrogenase (NAD+): BACI_c13180, aldA, dhaS.
* cis-3-Chloro-2-propene-1-ol => cis-3-Chloroallyl aldehyde. cis-3-Chloro-2-propene-1-ol + NAD+ <=> cis-3-Chloroallyl aldehyde + NADH + H+ (R05234, EC 1.1.1.1). Catalysed by S-(hydroxymethyl)glutathione dehydrogenase / alcohol dehydrogenase: adhB2; acetaldehyde dehydrogenase / alcohol dehydrogenase: BACI_c43570; alcohol dehydrogenase, propanol-preferring: BACI_c22310.
* cis-3-Chloroallyl aldehyde => cis-3-Chloroacrylic acid. cis-3-Chloroallyl aldehyde + H2O <=> cis-3-Chloroacrylic acid + 2 H+ (R05238, EC 1.2.1.3). Catalysed by aldehyde dehydrogenase (NAD+): BACI_c13180, aldA, dhaS.
